Glutathione metabolism in Chloroceryle aenea

Class: Sulfur metabolism. Proteins placed by automatic annotation (unreviewed entries).

Member: glutathione gamma-glutamate hydrolase (EC 3.4.19.13); gamma-glutamyltransferase (EC 2.3.2.2); leukotriene-C4 hydrolase (EC 3.4.19.14). Genes: Ggt5 (CHLAEN_R06764, A0A7K9TNR6)
  an S-substituted glutathione + H2O = an S-substituted L-cysteinylglycine + L-glutamate [RHEA:59468]
  an N-terminal (5-L-glutamyl)-[peptide] + an alpha-amino acid = 5-L-glutamyl amino acid + an N-terminal L-alpha-aminoacyl-[peptide] [RHEA:23904]
  glutathione + H2O = L-cysteinylglycine + L-glutamate [RHEA:28807]
  leukotriene C4 + H2O = leukotriene D4 + L-glutamate [RHEA:31563]
  S-[(2E,6E,10E)-geranylgeranyl]-L-glutathione + H2O = S-[(2E,6E,10E)-geranylgeranyl]-L-cysteinylglycine + L-glutamate [RHEA:65120]
Member: glutathione gamma-glutamate hydrolase (EC 3.4.19.13); gamma-glutamyltransferase (EC 2.3.2.2). Genes: Ggt1 (CHLAEN_R06904, A0A7K9TNT4)
  an S-substituted glutathione + H2O = an S-substituted L-cysteinylglycine + L-glutamate [RHEA:59468]
  glutathione + H2O = L-cysteinylglycine + L-glutamate [RHEA:28807]
  an N-terminal (5-L-glutamyl)-[peptide] + an alpha-amino acid = 5-L-glutamyl amino acid + an N-terminal L-alpha-aminoacyl-[peptide] [RHEA:23904]
